AMP biosynthesis via de novo pathway in Smithornis capensis

Class: Purine metabolism. Proteins placed by automatic annotation (unreviewed entries).

Sub-pathway: AMP from IMP
Step 1 of 2: adenylosuccinate synthase (EC 6.3.4.4). Genes: Adss (SMICAP_R00779, A0A7K8QIX7), Adssl1a (SMICAP_R08247, A0A7K8QPN2)
  IMP + L-aspartate + GTP = N(6)-(1,2-dicarboxyethyl)-AMP + GDP + phosphate + 2 H(+) [RHEA:15753]
Step 2 of 2: adenylosuccinate lyase (EC 4.3.2.2). Genes: Adsl (SMICAP_R13264, A0A7K8QDE2)
  (2S)-2-[5-amino-1-(5-phospho-beta-D-ribosyl)imidazole-4-carboxamido]succinate = 5-amino-1-(5-phospho-beta-D-ribosyl)imidazole-4-carboxamide + fumarate [RHEA:23920]
  N(6)-(1,2-dicarboxyethyl)-AMP = fumarate + AMP [RHEA:16853]
